Organism: Mycobacteroides stephanolepidis. Proteins placed by automatic annotation (unreviewed entries).

Sub-pathway: 4-amino-2-methyl-5-diphosphomethylpyrimidine from 5-amino-1-(5-phospho-D-ribosyl)imidazole
Step 2 of 3: hydroxymethylpyrimidine kinase (EC 2.7.1.49); phosphooxymethylpyrimidine kinase (EC 2.7.4.7). Genes: MSTE_04374 (A0A1Z4F388)
  4-amino-5-hydroxymethyl-2-methylpyrimidine + ATP = 4-amino-2-methyl-5-(phosphooxymethyl)pyrimidine + ADP + H(+) [RHEA:23096]
  4-amino-2-methyl-5-(phosphooxymethyl)pyrimidine + ATP = 4-amino-2-methyl-5-(diphosphooxymethyl)pyrimidine + ADP [RHEA:19893]

Sub-pathway: thiamine phosphate from 4-amino-2-methyl-5-diphosphomethylpyrimidine and 4-methyl-5-(2-phosphoethyl)-thiazole
Step 1 of 1: thiamine phosphate synthase (EC 2.5.1.3). Genes: thiE (MSTE_04396, A0A1Z4F3A1)
  2-(2-carboxy-4-methylthiazol-5-yl)ethyl phosphate + 4-amino-2-methyl-5-(diphosphooxymethyl)pyrimidine + 2 H(+) = thiamine phosphate + CO2 + diphosphate [RHEA:47848]
  2-[(2R,5Z)-2-carboxy-4-methylthiazol-5(2H)-ylidene]ethyl phosphate + 4-amino-2-methyl-5-(diphosphooxymethyl)pyrimidine + 2 H(+) = thiamine phosphate + CO2 + diphosphate [RHEA:47844]
  4-methyl-5-(2-phosphooxyethyl)-thiazole + 4-amino-2-methyl-5-(diphosphooxymethyl)pyrimidine + H(+) = thiamine phosphate + diphosphate [RHEA:22328]

Sub-pathway: thiamine diphosphate from thiamine phosphate
Step 1 of 1: thiamine-phosphate kinase (EC 2.7.4.16). Genes: thiL (MSTE_03261, A0A1Z4F025)
  thiamine phosphate + ATP = thiamine diphosphate + ADP [RHEA:15913]

Not placed at a step:
Member: glycine oxidase (EC 1.4.3.19). Genes: MSTE_04395 (A0A1Z4F3B0)
  glycine + O2 + H2O = glyoxylate + H2O2 + NH4(+) [RHEA:11532]
Member: phosphomethylpyrimidine synthase (EC 4.1.99.17). Genes: thiC (MSTE_04373, A0A1Z4F392)
  5-amino-1-(5-phospho-beta-D-ribosyl)imidazole + S-adenosyl-L-methionine = 4-amino-2-methyl-5-(phosphooxymethyl)pyrimidine + CO + 5'-deoxyadenosine + formate + L-methionine + 3 H(+) [RHEA:24840]
Member: thiazole synthase (EC 2.8.1.10). Genes: thiG (MSTE_04393, A0A1Z4F3B9)
  [ThiS sulfur-carrier protein]-C-terminal-Gly-aminoethanethioate + 2-iminoacetate + 1-deoxy-D-xylulose 5-phosphate = [ThiS sulfur-carrier protein]-C-terminal Gly-Gly + 2-[(2R,5Z)-2-carboxy-4-methylthiazol-5(2H)-ylidene]ethyl phosphate + 2 H2O + H(+) [RHEA:26297]

Pathway: thiamine diphosphate biosynthesis (cofactor biosynthesis) in Mycobacteroides stephanolepidis.
